MapMan bin: RNA biosynthesis > RNA polymerase II-dependent transcription > transcription elongation > SPT6-IWS1 transcription elongation complex > component SPT6
Species: Oropetium thomaeum
Database: MapMan bin assignment (PLAZA 5.0)
Identifier: 15.3.5.4.1
Parent bin: RNA biosynthesis > RNA polymerase II-dependent transcription > transcription elongation > SPT6-IWS1 transcription elongation complex

Genes assigned to this bin (1):
- Ot_Chr5_g03416
